# Protein modification > phosphorylation > protein aspartate phosphatase superfamily > FCP phosphatase families > subcluster J phosphatase

Organism: Vaccinium macrocarpon
Source: MapMan bin assignment (PLAZA 5.0)

Genes assigned to this bin (1):
- vmacro01733

Identifier: 18.4.26.1.8
Parent bin: Protein modification > phosphorylation > protein aspartate phosphatase superfamily > FCP phosphatase families
